Acrylamide biotransformation and exposure biomarkers
Equus caballus pathway, WikiPathways WP4233
This pathway was inferred from Homo sapiens pathway WP4233.gpml (WP4233_r140855) with a 100.0% conversion rate.
Classified as: kidney cell; glutathione conjugates processing - the mercapturic acid pathway; phase I biotransformation pathway via cytochrome P450; classic metabolic pathway; hepatocyte

Acrylamide (AA) is absorbed from the gastrointestinal tract and is converted to toxic glycidamide (GA) by cytochrome P450 2E1. Both AA and GA are coupled with glutathione (GSH) in the liver to form conjugates that are metabolized in the kidney and urinary tract to form modified merbapturic acids (AAMA and GAMA) that serve as biomarkers for AA in urine. Meanwhile, haemoglobin adducts are formed in the blood, including AA-Valine and GA-Valine. Genotoxic and carcinogenic activity is mediated by GA and the formation of DNA adducts with guanine and adenosine.

Interactions (the order is not curated; it follows the arrows of the diagram):
1. Acrylamide (AA) + Valine leads to AA-Val
2. Acrylamide (AA) leads to Glycidamide (GA) (catalysed by CYP2E1)
3. Acrylamide (AA) + Glutathione leads to AA-GSH
4. Glycidamide (GA) + Valine leads to GA-Val
5. Glycidamide (GA) leads to N7-GA-Guanine
6. Glycidamide (GA) leads to N3-GA-Adenosine
7. Glycidamide (GA) + Glutathione leads to GA-GSH
8. GA-GSH leads to GAMA
9. AA-GSH leads to AAMA

Genes and proteins (1): CYP2E1

Metabolites: Acrylamide (AA) (CHEBI:28619), AAMA (Chemspider 138886), N7-GA-Guanine, AA-GSH, Glutathione (CHEBI:16856), AA-Val (Chemspider 29332409), Valine (CHEBI:16414), Glycidamide (GA) (PubChem-compound 91550), GAMA (Chemspider 57262168), GA-Val (Chemspider 28573496), N3-GA-Adenosine, GA-GSH

Diagram labels: Blood biomarkers; Genotoxicity and carcinogenicity; Liver; DNA; Urinary biomarkers; Kidney and Urinary Tract
References:
- Rietjens IMCM et al. (2018) Exposure assessment of process-related contaminants in food by biomarker monitoring. Arch Toxicol. PMID 29302712